MapMan bin: Amino acid metabolism > degradation > aromatic amino acid > aromatic-amino-acid aminotransferase
Species: Medicago truncatula
Database: MapMan bin assignment (PLAZA 5.0)
Identifier: 4.2.8.1
Parent bin: Amino acid metabolism > degradation > aromatic amino acid

Genes assigned to this bin (1):
- Medtr4g011820
